Pathway: Glyoxylate and dicarboxylate metabolism - Plasmodium coatneyi
KEGG pathway pcot00630
Organism: Plasmodium coatneyi (Eukaryotes > Protists > Alveolates > Apicomplexans)
Genes are placed on KEGG's reference pathway by orthology. The organism may not use every step.
Class: Metabolism > Carbohydrate metabolism

Reactions
  Acetyl-CoA => Acetoacetyl-CoA. 2 Acetyl-CoA <=> CoA + Acetoacetyl-CoA (R00238, EC 2.3.1.9). Catalysed by acetyl-CoA C-acetyltransferase: PCOAH_00046110.
  Glycine => L-Serine. 5,10-Methylenetetrahydrofolate + Glycine + H2O <=> Tetrahydrofolate + L-Serine (R00945, EC 2.1.2.1). Catalysed by glycine hydroxymethyltransferase: PCOAH_00053140.
  Glycine => Ammonia. Glycine + Tetrahydrofolate + NAD+ <=> 5,10-Methylenetetrahydrofolate + Ammonia + CO2 + NADH + H+ (R01221, EC 1.4.1.27). Catalysed by dihydrolipoyl dehydrogenase: PCOAH_00011500, PCOAH_00053560; glycine cleavage system T protein (aminomethyltransferase): PCOAH_00032380; glycine cleavage system H protein: PCOAH_00026660.
  Acetyl-CoA + Oxaloacetate <=> Citrate. Citrate + CoA <=> Acetyl-CoA + H2O + Oxaloacetate (R00351, EC 2.3.3.1). Catalysed by citrate synthase: PCOAH_00014760.
  Citrate <=> cis-Aconitate. Citrate <=> cis-Aconitate + H2O (R01325, EC 4.2.1.3). Catalysed by aconitate hydratase: PCOAH_00041680.
  cis-Aconitate <=> Isocitrate. Isocitrate <=> cis-Aconitate + H2O (R01900, EC 4.2.1.3). Catalysed by aconitate hydratase: PCOAH_00041680.
  L-Glutamate => L-Glutamine. ATP + L-Glutamate + Ammonia <=> ADP + Orthophosphate + L-Glutamine (R00253, EC 6.3.1.2). Catalysed by glutamine synthetase: PCOAH_00016940.
  Acetate => Acetyl-CoA. ATP + Acetate + CoA <=> AMP + Diphosphate + Acetyl-CoA (R00235, EC 6.2.1.1). Catalysed by acetyl-CoA synthetase: PCOAH_00034060.
